Organism: Thellungiella parvula
Source: PlantRegMap
Method: promoter scan with the factor's binding motif, no further support

Genes with the motif in their promoter (240):
Tp6g35600, Tp7g22450, Tp2g30220, Tp7g34780, Tp7g21220, Tp6g18440, Tp3g15080, Tp2g20920, Tp6g13360, Tp1g23080, Tp1g11010, Tp4g12280, Tp2g07980, Tp4g22320, Tp6g24570, Tp4g28660, Tp3g22270, Tp4g21830, Tp2g08400, Tp4g02220, Tp5g34770, Tp1g12890, Tp6g08340, Tp1g08080, Tp5g34720,
Tp3g05710, Tp3g12730, Tp5g01870, Tp1g10250, Tp2g30420, Tp6g07910, Tp7g29510, Tp2g18390, Tp3g13170, Tp4g07080, Tp2g04490, Tp6g31040, Tp1g07820, Tp4g12290, Tp3g08240, Tp7g09790, Tp5g31880, Tp1g20020, Tp1g01960, Tp2g25150, Tp1g05550, Tp5g05130, Tp3g29130, Tp7g08260, Tp1g00940,
Tp2g16030, Tp5g25200, Tp2g16460, Tp7g13060, Tp4g21580, Tp3g08230, Tp7g28180, Tp3g19060, Tp4g23090, Tp6g25740, Tp4g25640, Tp3g31460, Tp1g35580, Tp2g17990, Tp7g29220, Tp7g27180, Tp5g02220, Tp5g31240, Tp7g37230, Tp6g28490, Tp1g12020, Tp2g30440, Tp3g23080, Tp7g35740, Tp6g19010,
Tp4g17410, Tp6g01880, Tp5g29650, Tp4g25430, Tp6g14530, Tp1g18110, Tp1g19490, Tp3g21780, Tp5g15650, Tp1g29810, Tp1g40600, Tp1g19230, Tp6g27610, Tp6g28600, Tp1g02020, Tp4g04910, Tp2g00310, Tp5g10790, Tp7g22140, Tp2g00660, Tp4g22620, Tp4g06310, Tp6g26760, Tp1g29820, Tp5g34590,
Tp5g03090, Tp6g06160, Tp1g40650, Tp3g23030, Tp6g10020, Tp7g29580, Tp6g31230, Tp5g28530, Tp3g09730, Tp4g05090, Tp1g15800, Tp5g32820, Tp6g25520, Tp2g16880, Tp6g16410, Tp6g36380, Tp4g29050, Tp2g25010, Tp3g08410, Tp2g00620, Tp1g34510, Tp4g00520, Tp4g23100, Tp7g22360, Tp1g03410,
Tp3g08030, Tp4g19540, Tp1g13510, Tp6g18660, Tp4g25780, Tp6g30270, Tp3g00280, Tp1g27940, Tp2g08680, Tp3g18030, Tp6g10450, Tp7g28380, Tp6g00750, Tp3g32410, Tp5g03290, Tp3g10080, Tp5g36030, Tp2g04810, Tp1g17270, Tp1g25730, Tp5g31250, Tp5g29610, Tp5g34340, Tp4g26070, Tp4g08320,
Tp1g33560, Tp4g26540, Tp3g20540, Tp3g31510, Tp1g09880, Tp4g04130, Tp2g22110, Tp3g21770, Tp5g27490, Tp1g40480, Tp6g07370, Tp2g11890, Tp3g03250, Tp1g30180, Tp1g03700, Tp4g10480, Tp1g08580, Tp2g12680, Tp3g33410, Tp2g24060, Tp1g13670, Tp7g28570, Tp5g01540, Tp4g29390, Tp6g15450,
Tp1g38610, Tp6g07710, Tp6g16970, Tp1g07800, Tp6g40520, Tp2g20690, Tp4g26280, Tp7g35070, Tp7g08270, Tp1g41150, Tp7g12440, Tp7g04400, Tp2g29920, Tp2g30600, Tp6g00130, Tp2g09370, Tp4g18820, Tp6g03290, Tp7g33350, Tp6g37940, Tp1g01380, Tp1g01360, Tp7g00900, Tp4g29020, Tp6g40010,
Tp6g01940, Tp7g31580, Tp3g12170, Tp4g13660, Tp6g18830, Tp2g01730, Tp6g39860, Tp5g08410, Tp3g24630, Tp6g13910, Tp3g22300, Tp7g25920, Tp7g16010, Tp5g35320, Tp3g31880, Tp3g08600, Tp5g27600, Tp1g37780, Tp7g15320, Tp5g01880, Tp4g29830, Tp4g14770, Tp3g14660, Tp7g03540, Tp2g25030,
Tp2g19940, Tp7g22930, Tp7g25370, Tp2g12010, Tp7g00120, Tp1g02620, Tp6g33680, Tp4g20510, Tp5g28290, Tp5g15120, Tp1g15300, Tp6g09550, Tp6g40890, Tp2g29150, Tp3g06570

Regulon: Tp7g22450 targets
